MapMan bin: Multi-process regulation > phosphatidylinositol and inositol phosphate system > degradation > SAC phosphoinositide phosphatase activities > SAC-group-II  phosphoinositide 3-/4-phosphatase
Species: Petunia axillaris
Database: MapMan bin assignment (PLAZA 5.0)
Identifier: 27.5.2.7.2
Parent bin: Multi-process regulation > phosphatidylinositol and inositol phosphate system > degradation > SAC phosphoinositide phosphatase activities

Genes assigned to this bin (3):
- Peaxi162Scf00014g00217
- Peaxi162Scf00580g00310
- Peaxi162Scf01051g00136
